A KEGG organism pathway
Organism: Caproiciproducens lactatisolvens (Prokaryotes > Bacteria > Clostridia > Caproiciproducens)
Projected from a reference pathway through KEGG orthologs, so not all of it need apply to this organism.
Only part of this genome's gene assignments is listed here.

[Reactions]
* 3-Phospho-D-glycerate => 3-Phosphonooxypyruvate. 3-Phospho-D-glycerate + NAD+ <=> 3-Phosphonooxypyruvate + NADH + H+ (R01513, EC 1.1.1.95). Catalysed by D-3-phosphoglycerate dehydrogenase / 2-oxoglutarate reductase: ACRQV7_03605.

Name of this pathway: Methane metabolism - Caproiciproducens lactatisolvens
KEGG pathway clav00680
Class: Metabolism > Energy metabolism
